Glycogen biosynthesis in Pseudomonas laurylsulfatiphila

Class: Glycan biosynthesis. Proteins placed by automatic annotation (unreviewed entries).

Member: starch synthase (EC 2.4.1.21). Genes: glgA (CD175_06910, A0A2S6FP16)
  [(1->4)-alpha-D-glucosyl](n) + ADP-alpha-D-glucose = [(1->4)-alpha-D-glucosyl](n+1) + ADP + H(+) [RHEA:18189]
Other members. Genes: glgB (CD175_06970, A0A2S6FP27)
